A KEGG organism pathway
Organism: Mycoplasmopsis glycophila (Prokaryotes > Bacteria > Mycoplasmatota > Mycoplasmopsis)
Derived from the reference map by orthology, which does not show that the pathway is active here.

Reactions
* L-Selenocysteine => L-Alanine + Hydrogen selenide. L-Selenocysteine + Reduced acceptor <=> Hydrogen selenide + L-Alanine + Acceptor (R03599, EC 4.4.1.16). Catalysed by cysteine desulfurase / selenocysteine lyase: csd (NCTC10194_00222).
* L-Selenomethionine => Selenomethionyl-tRNA(Met). ATP + L-Selenomethionine + tRNA(Met) <=> AMP + Diphosphate + Selenomethionyl-tRNA(Met) (R04773, EC 6.1.1.10). Catalysed by methionyl-tRNA synthetase: metG (NCTC10194_00167).
* Selenite => Hydrogen selenide. Hydrogen selenide + 3 NADP+ + 3 H2O <=> Selenite + 3 NADPH + 5 H+ (R03596, EC 1.8.1.9). Catalysed by thioredoxin reductase (NADPH): trxB_2 (NCTC10194_00726).
* Methylselenic acid => Methaneselenol. 2 NADPH + 2 H+ + Methylselenic acid <=> 2 NADP+ + 2 H2O + Methaneselenol (R09372, EC 1.8.1.9). Catalysed by thioredoxin reductase (NADPH): trxB_2.

Name of this pathway: Selenocompound metabolism - Mycoplasmopsis glycophila
KEGG pathway mgly00450
Class: Metabolism > Metabolism of other amino acids
